FMN biosynthesis in Hirschia baltica ATCC 49814

Class: Cofactor biosynthesis. Proteins placed by automatic annotation (unreviewed entries).

Sub-pathway: FMN from riboflavin (ATP route)
Step 1 of 1: riboflavin kinase (EC 2.7.1.26); FAD synthase (EC 2.7.7.2). Genes: Hbal_0981 (C6XQR9)
  riboflavin + ATP = FMN + ADP + H(+) [RHEA:14357]
  FMN + ATP + H(+) = FAD + diphosphate [RHEA:17237]
